Nucleotide excision repair - Mycoplasmopsis pullorum
KEGG pathway mpul03420
Organism: Mycoplasmopsis pullorum (Prokaryotes > Bacteria > Mycoplasmatota > Mycoplasmopsis)
Projected from a reference pathway through KEGG orthologs, so not all of it need apply to this organism.
Only part of this genome's gene assignments is listed here.
Class: Genetic Information Processing > Replication and repair

Nucleotide excision repair (NER) is a mechanism to recognize and repair bulky DNA damage caused by compounds, environmental carcinogens, and exposure to UV-light. In humans hereditary defects in the NER pathway are linked to at least three diseases: xeroderma pigmentosum (XP), Cockayne syndrome (CS), and trichothiodystrophy (TTD). The repair of damaged DNA involves at least 30 polypeptides within two different sub-pathways of NER known as transcription-coupled repair (TCR-NER) and global genome repair (GGR-NER). TCR refers to the expedited repair of lesions located in the actively transcribed strand of genes by RNA polymerase II (RNAP II). In GGR-NER the first step of damage recognition involves XPC-hHR23B complex together with XPE complex (in prokaryotes, uvrAB complex). The following steps of GGR-NER and TCR-NER are similar.

Genes
BLA55_02690: ATP-dependent DNA helicase PcrA [K03657; EC 5.6.2.4]
